DNA strand Elongation

Organism: Capsella rubella
Source: Plant Reactome R-CRU-9675823; GO: DNA strand elongation involved in DNA replication (GO:0006271)

Inferred computationally, by protein orthology, from the curated rice pathway; names of forms and residue numbers follow that pathway's proteins.

Parent pathway: Synthesis of DNA
Contains the pathways:
- Lagging strand synthesis
- Leading strand synthesis

Participating genes (sub-pathways included) (16): Carubv10000156m, Carubv10001283m, Carubv10004104m, Carubv10006012m, Carubv10010906m, Carubv10013190m, Carubv10018283m, Carubv10020461m, Carubv10020535m, Carubv10023232m, Carubv10023862m, Carubv10025581m, Carubv10025741m, Carubv10027878m, Carubv10027980m, Carubv10028313m